Organism: Allium sativum
Source: MapMan bin assignment (PLAZA 5.0)

Methylation (17):
Asa0G01843, Asa0G01916, Asa0G03894, Asa0G03977, Asa1G02281, Asa2G03086, Asa3G01548, Asa6G00047, Asa6G00161, Asa6G02030, Asa6G03180, Asa7G01739, Asa7G01741, Asa7G06821, Asa8G00559, Asa8G01793, Asa8G03921

Pseudouridylation (11):
Asa0G02123, Asa6G00311, Asa5G04416, Asa4G06437, Asa6G04933, Asa7G07243, Asa2G03349, Asa4G05606, Asa4G05585, Asa6G04934, Asa2G01713

MapMan bin: Protein biosynthesis > ribosome biogenesis > rRNA biosynthesis > post-transcriptional rRNA modification
Identifier: 17.1.1.2
Parent bin: Protein biosynthesis > ribosome biogenesis > rRNA biosynthesis
Child terms with annotated genes: Protein biosynthesis > ribosome biogenesis > rRNA biosynthesis > post-transcriptional rRNA modification > methylation (17); Protein biosynthesis > ribosome biogenesis > rRNA biosynthesis > post-transcriptional rRNA modification > pseudouridylation (11)
